One subsystem of AGORA2 Noviherbaspirillum massiliense JC206, a genome-scale metabolic model of Noviherbaspirillum massiliense JC206, version 2.01: 5 reactions and 6 genes.
Reactions are grouped by the subsystem they have in other AGORA2 strains.

1. L-Arabinono-1,4-lactone lactonohydrolase, EC 3.1.1.15
   L-Arabinono-1,4-lactone + H2O ⇌ L-Arabinonate + H+  (cytoplasm)
   Genes: Noviherbaspirillum_massiliense_JC206.RAST.CDS.1692

2. L-Arabinonate hydro-lyase, EC 4.2.1.25
   L-Arabinonate ⇌ 2-Dehydro-3-deoxy-L-pentonate + H2O  (cytoplasm)
   Genes: Noviherbaspirillum_massiliense_JC206.RAST.CDS.926 or Noviherbaspirillum_massiliense_JC206.RAST.CDS.1691

3. galactarate dehydratase, EC 4.2.1.42
   D-Galactarate → 5-Dehydro-4-deoxy-D-glucarate + H2O  (cytoplasm)
   Genes: Noviherbaspirillum_massiliense_JC206.RAST.CDS.1960

4. 5-dehydro-4-deoxyglucarate aldolase, EC 4.1.2.20
   5-Dehydro-4-deoxy-D-glucarate → 2-Hydroxy-3-oxopropanoate + Pyruvate  (cytoplasm)
   Genes: Noviherbaspirillum_massiliense_JC206.RAST.CDS.2921 or Noviherbaspirillum_massiliense_JC206.RAST.CDS.1963

5. 2-dehydro-3-deoxyglucarate aldolase (EC 4.1.2.20)
   2-Hydroxy-3-oxopropanoate + Pyruvate ⇌ 2-Dehydro-3-deoxy-D-glucarate  (cytoplasm)
   Genes: Noviherbaspirillum_massiliense_JC206.RAST.CDS.1963 or Noviherbaspirillum_massiliense_JC206.RAST.CDS.2921

Subsystem: Ascorbate and aldarate metabolism